# Enzyme classification (part 2 of 2)

Organism: Lonicera japonica
Source: MapMan bin assignment (PLAZA 5.0)

Enzyme classification > EC_2 transferases, continued:
Lj9P130T0, Lj1A711T15, Lj6A604T49, Lj3A39T58, Lj6A162T6, Lj9A178G29, Lj3P260T8, Lju41C3G4, Lj6A722G90, Lj6A43T48, Lj3A166G89, Lj1A278T65, Lj6P329G11, Lj2C531T4, Lju188C4T9, Lj3C554T4, Lj5A674T9, Lj7C460G4, Lj5C760T3, Lj8A74T66, Lj6A578G41, Lj2A529T42, Lj3A44T31, Lj3P257T8, Lj6P361T27,
Lj6A801T75, Lj5A212G84, Lj7C514G13, Lj5C636G2, Lju170A25T37, Lj4C124T12, Lj6A206T16, Lju41C0T2, Lj4A99T59, Lj7C442T4, Lj6P353T15, Lj1C1109T4, Lj5P759T11, Lj9C671T13, Lj6A653G77, Lj4C420T2, Lj9C241T18, Lj6C365G1, Lj8A101G39, Lj1A263T51, Lju3824P0T27, Lj6C280T2, Lj2A575T47, Lj1C278T3, Lj8C292G4,
Lju8803C0T2, Lj8A74T68, Lj1C947T6, Lj5P559T17, Lj6C595T5, Lj7A332G22, Lj6C355T2, Lj2A57T70, Lj6A587T54, Lj3P876T19, Lj5A809T64, Lj2A1122T42, Lj8A162T64, Lj9A611G97, Lju170C29T1, Lj6A588G55, Lj4A100T48, Lj6C584G3, Lj6C32T0, Lj4A276T48, Lj2C775G1, Lj4C769T3, Lj7C257T6, Lj9A652T57, Lj8C446G5,
Lj7C479T13, Lj7A334T39, Lju188C6G5, Lj4P293T32, Lj3A36T50, Lj3A43T32, Lj3P195T27, Lj7A298T57, Lj5C121G3, Lj2A1043T32, Lj5P565T11, Lj3C747T8, Lj4C798G9, Lj5A655T26, Lj9A661T32, Lj8P323T35, Lj6A578T42, Lj1A22G97, Lj2A29T77, Lj7A479G56, Lj6A336G39, Lj2A1071T67, Lj6C68T6, Lj3A36T49, Lj3C112T7,
Lj4A419T14, Lj3C537T0, Lj6C586G2, Lj6A594G81, Lj1A730G54, Lj7C331T9, Lj5A236T61, Lj8A517G35, Lj2P521T46, Lj1A622T67, Lj4A830G32, Lj2A506G45, Lj6P353T38, Lj5C154G20, Lj2C530T4, Lj1C612T0, Lju3927A0T54, Lj7A698G71, Lj4A382G43, Lj3A238T25, Lj1C1110T4, Lj5C350G5, Lj2C583G0, Lj1A1114T59, Lj1C622T3,
Lj1A1074T44, Lj6P359T22, Lj1P737T21, Lju41A39T79, Lju170C25T1, Lj8A18T61, Lj5A307T30, Lj2A530T43, Lju470C10T8, Lj1C945G2, Lju188C7T5, Lj7C334G12, Lj4A315T26, Lj7A471T91, Lj9C48G4, Lj3P202T37, Lj6C585T3, Lj3C413T5, Lj7C511G15, Lj4C532T1, Lj5A638G8, Lj4A564G15, Lj5A236G56, Lj6P351T28, Lj9A243G39,
Lj7A554T14, Lj3A745T98, Lj8P536T18, Lj7P590T31, Lj1C857T4, Lj5A767T25, Lj6A670T86, Lj8A276T41, Lj5A125G65, Lj6A349T32, Lj1A1110G67, Lj1C1110T5, Lj8C519T2, Lj1A1225G78, Lj1A1131T36, Lj2C545G1, Lj9C153G3, Lj1A623T64, Lj4C569T0, Lj3A831T85, Lj2P523T27, Lj9C62T5, Lj3A270T45, Lj1A276T64, Lj1P1007T36,
Lj1A263T50, Lj6C753T9, Lj2C28T0, Lj3P370T8, Lj9P141T13, Lj2C117T15, Lj6P338T4, Lj1C858T17, Lj9A687T78, Lj3C857T11, Lj2A29T79, Lj1P609T9, Lj1A319T41, Lj3C840T22, Lj5A797G59, Lj1C1127T4, Lj2A223T47, Lj2P381T47, Lj3P341T4, Lj3A719T119, Lj3C202G4, Lj5C192T2, Lj3C202G0, Lj2A29T78, Lj3C141T4,
Lj1C892T10, Lj7A428T31, Lj5P308T23, Lj3A744G93, Lj3A717T74, Lj3A813G28, Lj7C298G8, Lj8P521T24, Lj2C529T0, Lj3C166T5, Lj1A799T35, Lj7A395T78, Lj9C528T1, Lju124C46T5, Lj4A3G59, Lj9A172T12, Lj5C755G2, Lj9P186T14, Lj9C48T5, Lj4A513G41, Lj9C153G2, Lj1A1207G74, Lj7P590T46, Lj6A740G49, Lj9A298G78,
Lj3C980T7, Lj3C48G5, Lj2P650T6, Lj5C156G16, Lj1C1104G4, Lj4A607T51, Lj5A764T25, Lj5A308T31, Lj1C622T24, Lj6A740G47, Lju124C17G8, Lj2A76T81, Lj5A768T12, Lj2A992T23, Lj1P1208T12, Lj1A1222T75, Lj3C851G6, Lj9C178T1, Lj8A517G34, Lj7C398T7, Lj4A384G20, Lj7C617G4, Lj4A897T79, Lj5A320T69, Lj1A623T66,
Lju41C48T1, Lj1E676T0, Lj5A768T13, Lj7A234T34, Lj3A858G36, Lj6P351T10, Lj8A176T67, Lj1A973G41, Lj4C276T17, Lj8A14T31, Lj2P650T16, Lj5A767T26, Lj5A33G46, Lj5A211G80, Lj2A945T16, Lj3C850G18, Lj1A1111T41, Lj3C745T12, Lj1C1008T2, Lj6A591G45, Lj4C234G11, Lj6C321G5, Lj3C500T5, Lj3C352G3, Lj9A516T100,
Lj6A736T78, Lj3C853T7, Lju124C47G10, Lj6C588G10, Lju3927A0G51, Lj3C724G8, Lj6A585G92, Lj9C532G10, Lj6C57T6, Lj6P801T29, Lj4C103T8, Lj6C599T5, Lju188A3T32, Lj6P350T41, Lj9A402T71, Lj6P357T35, Lj1A143G38, Lj1C746T2, Lj3C113T5, Lju1220C3T3, Lj7A698T75, Lj4P115T40, Lj4A897T81, Lj5A809T65, Lj1A172G27,
Lj9C179G0, Lj3P292T6, Lj9A568T64, Lj5C648G5, Lj1A202G34, Lj1A1184G79, Lj6C774T5, Lj1A1110T74, Lj4A415T13, Lj2C151T2, Lj9C65T1, Lj3A747T65, Lju124C47T24, Lj3C32T1, Lj3A50G21, Lj1C858T8, Lj2A85T59, Lj5A174G79, Lj3C532G0, Lj5C185T17, Lj4C100T2, Lj1A223G54, Lj2P386T45, Lj6C325G5, Lj3C114T5,
Lj3P537T19, Lj3P993T11, Lj7C397G13, Lj6P642T21, Lj4A450T13, Lj5A126G77, Lj9A687G77, Lj8C186T7, Lj2C1140G2, Lju41C53T11, Lj1A76G62, Lj9A474T82, Lj2A530T44, Lj7A399T56, Lj2C29G4, Lj6P350T24, Lj3C742T15, Lj9C50T2, Lj6C643T8, Lj4A235T31, Lj4A685T34, Lj1A275T37, Lj5P560T6, Lj3C992T15, Lj3C992T16,
Lj7P1T28, Lj2P532T14, Lj1C1177G18, Lj9C611G12, Lj3A113T88, Lj7A298G54, Lj3A742G94, Lj4C276T10, Lj7C569G9, Lj3A513T43, Lj9A322T56, Lj3A744G94, Lj6C218G0, Lj1A603T12, Lj3C746T4, Lj1A1250T64, Lj6P357T53, Lj5C162T9, Lj8A206G29, Lj2C126T7, Lj9P677T30, Lj6A804T71, Lj2A703T54, Lj7C530G5, Lj6A337G26,
Lj3P294T4, Lj2A1092T49, Lj7P468T10, Lj1P1103T20, Lj7C609G18, Lj3A113T89, Lj5C566T5, Lj1A947T90, Lj7A448T26, Lj1A1026T24, Lj7A436G59, Lj2C116T15, Lj3C954T8, Lj6P819T41, Lj5C755G0, Lj5A645T12, Lj1C1223T0, Lj3C200T6, Lj1C826T6, Lj9A380T27, Lj9C323T4, Lj2C355T7, Lj9P648T34, Lju1680C0T0, Lj5C307T3,
Lj2P277T45, Lj2A527T46, Lj2C26G10, Lj7P162T18, Lj5A809T63, Lj9C63T7, Lj5A660T20, Lj7A462T52, Lj6C585G9, Lj1A1111T40, Lj1A1113T53, Lj2P574T2, Lj5C271T17, Lj4A46T99, Lj3C1030T4, Lj4A604G24, Lj1P1114T27, Lj1C623G9, Lj1A87T36, Lj2A528T18, Lj3A39T57, Lj6P357T21, Lj2A51G58, Lj4A829T26, Lj6P619T20,
Lj3C18T2, Lj3A880G112, Lj9C516T6, Lj9C422T6, Lj2A277T73, Lj3P357T40, Lj3A1008G66, Lj1C909T10, Lj6P358T17, Lj5A650G23, Lj4C151T7, Lj6C161G10, Lju41A4T67, Lj4C469T6, Lj4A840T42, Lj1C947T2, Lj1C605T10, Lju470A10G42, Lj2C440G9, Lj1C1038G10, Lj1A748T29, Lj1A276T65, Lj7A335T26, Lj7C2T5, Lj1C590T5,
Lj6C33G3, Lj1P1114T35, Lj6C611T6, Lj3A743T68, Lj8A145T78, Lj6P576T19, Lju2073C0T3, Lj2C315T0, Lj2C991T17, Lj1A1108T74, Lj2C1072T5, Lj5A657T12, Lj3C398T6, Lj1A623T68, Lj4A156T48, Lj1A1109T47, Lj3C15T4, Lju1265C1T4, Lj7P134T16, Lj6P360T2, Lj5A164G66, Lj6C774T6, Lj4C236T1, Lj9P35T19, Lj6C592G8,
Lj6A582T82, Lj1C1129G11, Lj7A239G49, Lj7A541T80, Lj8C379G5, Lj4C807G0, Lj6A591T53, Lj2P581T7, Lj1C892T9, Lj6A352T61, Lj7P449T17, Lj9A519G88, Lj1A623T63, Lj5P760T10, Lj2A829G58, Lj5A113T74, Lj2C277G4, Lj1A710T38, Lj6C599T4, Lju220P0T42, Lj9C338T4, Lj1C1104G14, Lj2A575T46, Lj4A3T60, Lj4A768G86,
Lj9A286T39, Lj3C16G2, Lj3A923T59, Lj3P1T17, Lj6P364T4, Lj7P341T23, Lj2A381T71, Lj4A897T80, Lj3A1006T34, Lj3A508T18, Lj9C63T6, Lj4C768T0, Lj8A305T45, Lj6A350T83, Lj1A1250G64, Lj3A853T77, Lj2C652T4, Lj2C1220T5, Lj3P261T6, Lju41A4T66, Lj7P744T47, Lj2C651T2, Lj6C670T22, Lj4A95G11, Lj4P842T35,
Lj2A456T59, Lj1A606T23, Lj5A168G95, Lj7P458T32, Lj8C292T2, Lj3A49T27, Lj4P841T13, Lj6C717T25, Lj2A339T47, Lj6A595G49, Lj4A35T44, Lj2C151T1, Lj7C467T8, Lj1A623T65, Lj8A317T45, Lj9C346T4, Lj8A74T67, Lj6C271T5, Lj3A145T26, Lj9C668T4, Lj4A406T27, Lj3C44G5, Lj7C258T7, Lj7A471T89, Lj4C470T1,
Lj7C478G12, Lj9C474T15, Lj3P42T17, Lj4A645T20, Lj4C115T13, Lj2A940T49, Lj3A743G72, Lj1A128T44, Lj7C396G5, Lj3C528G5, Lj1P1047T16, Lju50A24T52, Lj5C307T1, Lj2A1072T116, Lj4A806T82, Lj2A1072G117, Lj2A29T75, Lj6C735T2, Lj9A354G37, Lj2A531T42, Lj1P837T20, Lj1A1217G69, Lj4A177T26, Lj8C99T16, Lj3C1066T6,
Lj9A5T13, Lj6A354T19, Lj1A277T27, Lj1C965T6, Lju3732A0G28, Lj7C79T10, Lj5P567T46, Lj3A113T90, Lju470C9T0, Lj5A175T96, Lj4C269T3, Lj5A758T4, Lj6C355T3, Lj4A768T95, Lj2A424T69, Lj2A839G50, Lju220C0G10, Lj7A442G84, Lj4A842G83, Lj8A290G79, Lj3P40T23, Lj9P282T19, Lj3C361G6, Lj3A818T39, Lj6C577G0,
Lj3A930T62, Lj1C105T6, Lj9A179T49, Lj6C157T3, Lj6A604G54, Lj2C1165G7, Lj4C555T0, Lj5A29T59, Lju41C0T3, Lj3E638T1, Lj3A266T24, Lj5P214T29, Lj5P227T17, Lj4A768G89, Lj9C165G1, Lj6C808T9, Lj7P257T13, Lj2C515G0, Lj6C335T7, Lj1A102T26, Lj4C87T4, Lj1C711G1, Lj1A1112T33, Lj3C114T0, Lj5A654G16,
Lj2P651T15, Lj9C354G5, Lj5A767T27, Lj9P491T51, Lj6P605T64, Lj7C61T7, Lj5A659T17, Lj1A1108T71, Lj6C573G11, Lj9A402T70, Lj6A588T70, Lj8A376G5, Lj4A793T54, Lj5P308T19, Lj5C121G4, Lj5P343T48, Lj1A711G15, Lj9A585T57, Lj9C679G0, Lj7A442T88, Lj8A74T65, Lj3C1079T1, Lj1A1064T33, Lj6E358T0, Lj7C395T23,
Lj1C639T6, Lj2A301G51, Lj5P307T26, Lj4A169T37, Lj5A350G26, Lj1C1250T8, Lj2P582T2, Lj4C87T5, Lj2C117T12, Lj3C206T0, Lj5P262T31, Lj6C356T4, Lj2P365T30, Lj6P355T50, Lj8C525T2, Lj5P561T7, Lj3A45T46, Lj2C652T1, Lj6P364T22, Lj6P355T18, Lj2C540T10, Lj2C28T2, Lju2200A0T14, Lj5A658G21, Lj2C228T5,
Lj5A154T73, Lj6P355T19, Lj5A320T71, Lj2C278G7, Lj1A1113T54, Lj7C59T2, Lj9C210G3, Lj6A577T90, Lj3A205G37, Lju1319C2T1, Lj6P642T51, Lj1C1109T3, Lj1A578T39, Lj4P195T40, Lju1225A2T67, Lj7A398T66, Lj1A171G31, Lju1295A1T9, Lj3A745T101, Lj1A623T71, Lj3A46T45, Lj1C42T5, Lj1A857T49, Lj8A120T54, Lju414C5G9,
Lj2C838T1, Lj3C15G0, Lj1C1127G4, Lj6A33T27, Lj5A802T79, Lj2C583T13, Lj9A672G80, Lj7C473T7, Lj9C528T10, Lj6C691T8, Lj2C1181T4, Lj3P715T54, Lj2C1092T2, Lj1P974T22, Lj5C309T11, Lju220C0T21, Lj5A755T15, Lj1A1201T81, Lj3A893G82, Lj3P202T38, Lj7A388T92, Lj6P350T23, Lj6A33T28, Lj6C50G2, Lj1P1046T32,
Lj1A710G32, Lju41C34T5, Lj6C98T1, Lj8A323T46, Lj4A514T28, Lj2C371T5, Lj6A528T45, Lj1A622T71, Lj4C62T4, Lj3A352T13, Lj1C1112T0, Lj6C801G3, Lj6A44T12, Lj1P1217T52, Lj4A802G103, Lj9A614T46, Lj9C668G7, Lj4A761T87, Lj3P166T57, Lj6A579T33

Enzyme classification > EC_3 hydrolases (332):
Lj9A81G10, Lju470A7G24, Lj4A720T94, Lj1A1155G51, Lj5C198G6, Lj5C472G3, Lju1767C0G1, Lju114C4T14, Lj9A619T37, Lj5A5G5, Lj6C279G4, Lj7C667T8, Lj3A204T0, Lj8A133T56, Lj5A395T42, Lj1A26T26, Lj1P1191T37, Lj2C1107G8, Lj3A223T22, Lj2A169G37, Lj1A788T68, Lj2A17G38, Lj1C94T0, Lju470A6G43, Lj1C937T14,
Lj4A24T46, Lj1C1187G5, Lj4A720T97, Lj1A960T72, Lj1A1066T54, Lj2C418T13, Lj1A1125T63, Lj9C712T3, Lj4C802T6, Lj8A172T71, Lju470A6G42, Lj7P629T43, Lj5A593G9, Lj9P517T28, Lj1C981G3, Lju124A38T28, Lj1A22T91, Lj1A686T49, Lj9A712G57, Lj9A661T34, Lj7C540G8, Lj1A788T66, Lj4A863T65, Lj2P342T106, Lj4A915T64,
Lj2P236T19, Lj8A694G45, Lj9A301T40, Lj5P598T21, Lj2A140T55, Lj9A421T101, Lj4C721G5, Lj1P781T14, Lj4C863G8, Lj3P1054T74, Lj8A694T49, Lj4A556G6, Lj5A833G5, Lju470C10G10, Lj9A80G16, Lj1A789T54, Lj2A479T47, Lj8C172T7, Lj1C92T0, Lj1C1161G12, Lj5A836T59, Lj1C1092G5, Lj9A446T60, Lj5A70T49, Lj2P304T12,
Lj3A222T42, Lj1A328G27, Lj5P777T36, Lj1C91G7, Lj9C500G15, Lj1P787T12, Lj8C63G18, Lj2A338G73, Lj8A422T24, Lj2P342T76, Lj1C1194T2, Lj7C572T1, Lj6C807T17, Lj2A164T54, Lj5C198G7, Lj9A347T54, Lj2A1200T70, Lj8C286T21, Lju50A7G24, Lj1C1211T15, Lj1A976T81, Lj1A1005T64, Lj7A694T54, Lj9C232T2, Lj1A328G28,
Lj1A849G47, Lj4A721T83, Lj7A566G20, Lj8A695G64, Lj1A1249T62, Lj1A986T55, Lj2C200G10, Lj6A393G45, Lj1A1033T72, Lj9A491G76, Lj9C486G14, Lj8A718G44, Lj8C493G4, Lj5A171T129, Lj4A168G49, Lj2A1013T24, Lj3A129T12, Lj2C609T7, Lj7A689T74, Lj3A1031G29, Lj1A1192G65, Lj1C153T8, Lj8C574G4, Lj6C682G5, Lj3A226T39,
Lj9A289T29, Lju470A10T55, Lj2A1077T60, Lj1C153T7, Lj2A858G44, Lj1A608G32, Lj2C1193G11, Lj5C87T12, Lj6A380T29, Lj3A225T27, Lj5A71G75, Lj2A971G35, Lj6C393G5, Lj8C194T12, Lj9A235G11, Lj5A71T71, Lj3A1008T66, Lj8A717T39, Lj3A225T28, Lj6C279T0, Lj6A731G93, Lj6A275G54, Lj2A707T12, Lj6A698T108, Lj3C636T2,
Lj8C102T11, Lj5A198G80, Lj6A816G56, Lj1A690T30, Lj9P711T37, Lj1A1115T90, Lj4A41G54, Lj6A756T65, Lj4C716G14, Lj1A608G31, Lj2P122T8, Lj1A1200T62, Lj4C16T26, Lj5A322T68, Lj3C843G9, Lj1P1191T17, Lj3E1010T0, Lj8A14G27, Lj4A845T45, Lj3A222G44, Lj2P1234T105, Lj7A594G55, Lj1A789T57, Lj4A460T58, Lj1A142G66,
Lj9C580G6, Lj2A1091G42, Lj4C721G21, Lj8C56T14, Lj5C530G2, Lj9C712T1, Lj1C1188T4, Lj5C171T6, Lj1A789G56, Lj3C226T2, Lj1P998T28, Lj9C626T2, Lju50C5T0, Lj4A313G20, Lj6A611T47, Lj7C338T6, Lju470A3G50, Lj3C1054T19, Lj4C226G4, Lj3C825T1, Lju583C0T4, Lju1220C3T5, Lj4A196T47, Lj7P467T19, Lju50A30G28,
Lj1A1022T50, Lj6A367T83, Lj5A169T92, Lj2A339G42, Lju470A8T28, Lj1C100G3, Lj7A632G45, Lj7A572G27, Lj8C209T7, Lj2P1237T114, Lj7P730T15, Lj2C448G2, Lj4P581T4, Lj5P593T5, Lj3A222T43, Lj9A289T28, Lj5P131T21, Lj4C721G6, Lj9A502G36, Lj2C963T3, Lj3C108T4, Lj7A644G12, Lj1P879T27, Lj1P949T30, Lj7A616T65,
Lj4C7T5, Lj6A279T54, Lj9A663T48, Lj5A591T8, Lj1C937T12, Lj7C424T2, Lj5A70T51, Lj5A591T9, Lj1A1211G87, Lju99A3G23, Lj1P788T11, Lj2C881T1, Lj9A619T36, Lj6A277T42, Lj2A1012T37, Lj5A596G11, Lju361A16T30, Lj6A807T90, Lj1C820T0, Lj8A717T41, Lj1A789T55, Lj9A661T35, Lj8A716T20, Lj1C93T7, Lj1C236T10,
Lj9A587T92, Lj5P591T7, Lj2C180T11, Lj1A1137G86, Lj6C781G0, Lj9P517T32, Lj1C777T9, Lj6C277G1, Lju124A34T48, Lj1A937G95, Lj9C627T9, Lj4C211T4, Lj2A160G59, Lj6C319T2, Lj2A349T11, Lj8A164T51, Lj1C685T3, Lj6A683G49, Lj9C712T2, Lj4A742T41, Lju225C2T2, Lj8A18G62, Lj6C275T7, Lj7C566G9, Lj5A106T76,
Lj1C1137T20, Lj1A794T52, Lj3C837T5, Lj6C275G3, Lj8C102T4, Lj6A277T40, Lj8A330G11, Lj8C84G7, Lj4A719G60, Lj8A369G13, Lj2A1212T64, Lj2A1118G68, Lj8A158G83, Lj3A819T41, Lj5C811T11, Lj6C816G2, Lj2C681G1, Lju5749A0T37, Lj2P389T36, Lj9A8G20, Lj5C137T4, Lj9C81T6, Lj5A595G26, Lj3A1045G56, Lj2C667G0,
Lju470C4G10, Lj6C653G15, Lju99C2T8, Lj1A1119T64, Lj9C572T7, Lj5A115T73, Lj5A70T50, Lj8P158T73, Lj7A641T83, Lj9C572G13, Lj9C59T9, Lj2A479T49, Lj2A282T43, Lj3A1045T60, Lj4A839G50, Lj8A716G19, Lj9A316T45, Lj5C154T8, Lju470C4T12, Lju99A4G28, Lj2A460T77, Lj7C567G2, Lj8A578G16, Lj5A71T70, Lju470A10T54,
Lj1A1139G48, Lj6C653G14, Lj8A195G14, Lju41C50T10, Lj3A817T78, Lj1C754T6, Lj5C389T7

Enzyme classification > EC_4 lyases (101):
Lj3P120T3 Lj5C368T10 Lj9C436G7 Lj1A748T30 Lj2A948T38 Lj3A28T28 Lj1P1096T54 Lj5C140T11 Lj2A128G36 Lju124A26G40 Lj5A139T79 Lj3A974T66 Lj3A628G6 Lj3A628G5 Lj2A220T41 Lj4A232T46 Lj2C369G0 Lj2A275T40 Lj9C684G12 Lj9A435T85 Lj1A343T33 Lj2A102G63 Lj6C313G3 Lj1C520G1 Lju124P27T4
Lj3A626T15 Lj1A1099G43 Lj1C499G0 Lju4101A0T9 Lju124A27G15 Lj3C1T8 Lj3P623T4 Lj2C220T9 Lj9A435G86 Lj7A688T74 Lj1A748G31 Lj5C140T2 Lj3C497T1 Lj9A435T87 Lj3A8T27 Lj9A435T86 Lj1A1099T49 Lj2A687T25 Lj8A121T29 Lj2A275T39 Lju682C9G10 Lj1C1100T8 Lj5A139T78 Lj1C350T4 Lju124C28G2
Lj3C626G0 Lj5C139T13 Lj5C139T12 Lj1P618T11 Lj3A876G42 Lj3A876G41 Lj3C624T3 Lj4C232T3 Lj9C436G6 Lj5A140T85 Lj3C1004T9 Lj1C519G0 Lj2A829T57 Lj1C516G0 Lj9A435G82 Lj1A501G15 Lj3A676G52 Lj8A253G40 Lj3A466T18 Lj2C1074G5 Lju124A27G14 Lj1A749T13 Lj5A140T88 Lj2C368G2 Lj7C672T2
Lj2A284G20 Lj1A930T83 Lj1C1227T3 Lj1A1221T53 Lju124A26G41 Lj5C140T6 Lj2A687T23 Lj3C623G2 Lj1A1102T22 Lj3A624G10 Lj5A139T80 Lj1A498G7 Lj4C232G6 Lj2C368G0 Lj2P324T20 Lj5A140T87 Lj3C624G0 Lj1A1183T67 Lj3C619G2 Lj2P370T13 Lj1C274G2 Lj3A496T11 Lj1A350T40 Lj2A367T25 Lj8A35T85
Lj1A751T11

Enzyme classification > EC_5 isomerases (9):
- Lj2C54T9
- Lj1A56T61
- Lj9A689G39
- Lj1C638T10
- Lj8A187T28
- Lj7C362T2
- Lj2A1207T69
- Lj8A84T92
- Lj6A64G34

Enzyme classification > EC_6 ligases (9):
- Lj2A1210T29
- Lj1P50T55
- Lj7C253T7
- Lj3A846T60
- Lj7C501T6
- Lj6A707T49
- Lj9C365T17
- Lj2C168G9
- Lj8A208T61

Identifier: 50
Child terms with annotated genes: Enzyme classification > EC_1 oxidoreductases (859); Enzyme classification > EC_2 transferases (1095); Enzyme classification > EC_3 hydrolases (332); Enzyme classification > EC_4 lyases (101); Enzyme classification > EC_5 isomerases (9); Enzyme classification > EC_6 ligases (9)
